Organism: Arabidopsis thaliana
Source: MapMan bin assignment (Mercator4 X4, Ensembl Plants 39)

Genes assigned to this bin (1):
- AT5G60940 (Transducin/WD40 repeat-like superfamily protein)

MapMan bin: RNA processing > RNA 3'-end polyadenylation > Cleavage Stimulatory Factor (CstF) complex > CstF50 component
Identifier: 16.2.4.3
Parent bin: RNA processing > RNA 3'-end polyadenylation > Cleavage Stimulatory Factor (CstF) complex
